Rouxiella badensis SER3
=======================

Carbohydrate-active enzymes of this genome, by CAZy family (locus or protein name [GenBank protein]).
Taxonomy ID: 1646377
Lineage: cellular organisms; Bacteria; Pseudomonadati; Pseudomonadota; Gammaproteobacteria; Enterobacterales; Yersiniaceae; Rouxiella
Glycoside Hydrolases (GH) in 62 proteins; GlycosylTransferases (GT) in 52 proteins; Polysaccharide Lyases (PL) in 3 proteins; Carbohydrate Esterases (CE) in 4 proteins; Auxiliary Activitys (AA) in 1 proteins; Carbohydrate-Binding Modules (CBM) in 16 proteins

GH1
  G3M83_10005 (AscB) [QII38006.1]
  G3M83_13545 [QII38623.1]
  G3M83_12855 [QII38494.1]
  G3M83_12860 [QII38495.1]
  G3M83_02660 [QII36672.1]
  G3M83_08350 (AscB) [QII37704.1]
GH2
  G3M83_02045 [QII36559.1]
GH3
  G3M83_06090 (NagZ) [QII40525.1]
  G3M83_21030 [QII40012.1]
  G3M83_08180 [QII37671.1]
  G3M83_00995 (BglX) [QII36367.1]
GH4
  G3M83_13950 [QII38696.1]
  G3M83_16280 [QII39139.1]
  G3M83_09580 [QII37926.1]
GH10
  G3M83_16305 [QII39143.1]
GH13
  G3M83_16270 [QII39137.1]
  G3M83_16265 [QII39136.1]
  G3M83_19605 [QII39744.1]
GH15
  G3M83_08230 [QII37681.1]
GH18+CBM12
  G3M83_10720 [QII38136.1]
GH18+CBM73
  G3M83_01835 [QII36524.1]
GH20
  G3M83_19525 [QII39731.1]
GH23
  G3M83_19325 (SltY) [QII39695.1]
  G3M83_09040 [QII40565.1]
  G3M83_06765 [QII40533.1]
  G3M83_18040 (MltF) [QII39456.1]
  G3M83_07300 [QII37515.1]
  G3M83_01645 (MltC) [QII36489.1]
GH23+CBM50+CBM50
  G3M83_09525 (MltD) [QII37916.1]
GH24
  G3M83_09270 [QII37874.1]
  G3M83_06490 [QII37370.1]
  G3M83_05760 [QII37232.1]
  G3M83_07200 [QII37496.1]
GH28
  G3M83_01115 [QII36390.1]
GH31
  G3M83_10260 [QII38051.1]
GH32
  G3M83_12150 [QII38373.1]
  G3M83_16250 [QII39133.1]
GH37
  G3M83_19520 (TreF) [QII39730.1]
GH39
  G3M83_11720 [QII38301.1]
GH42
  G3M83_01575 [QII36476.1]
GH43
  G3M83_18865 [QII39607.1]
  G3M83_01070 [QII36381.1]
GH77
  G3M83_23020 (MalQ) [QII40382.1]
GH78
  G3M83_16575 [QII39192.1]
GH102
  G3M83_02795 (MltA) [QII36696.1]
GH103
  G3M83_16210 [QII39125.1]
  G3M83_01880 (MltB) [QII36531.1]
GH105
  G3M83_02435 [QII36628.1]
GH123
  G3M83_01500 [QII36461.1]
GH186
  G3M83_05885 [QII37256.1]
  G3M83_07735 [QII37592.1]
  G3M83_18725 [QII39580.1]
GHnc
  G3M83_11585 [QII38282.1]
  G3M83_21780 [QII40153.1]
  G3M83_12215 [QII38383.1]
  G3M83_06045 (MltG) [QII37287.1]
GT1
  G3M83_11065 [QII38197.1]
  G3M83_16505 [QII39178.1]
GT2
  G3M83_11950 [QII38338.1]
  G3M83_21515 [QII40102.1]
  G3M83_09455 [QII37904.1]
  G3M83_16685 [QII39210.1]
  G3M83_10865 [QII38162.1]
  G3M83_08530 [QII40562.1]
  G3M83_01055 [QII40464.1]
  G3M83_00340 [QII36248.1]
  G3M83_08750 [QII37779.1]
  G3M83_01060 [QII36379.1]
  G3M83_06840 (ArnC) [QII37433.1]
  G3M83_05890 (MdoH) [QII37257.1]
  G3M83_08505 [QII37731.1]
  G3M83_08765 [QII37782.1]
  G3M83_01065 [QII36380.1]
GT4
  G3M83_21505 [QII40100.1]
  G3M83_21500 [QII40099.1]
  G3M83_08755 [QII37780.1]
GT5
  G3M83_22965 (GlgA) [QII40373.1]
GT9
  G3M83_21475 (RfaC) [QII40094.1]
  G3M83_21495 (RfaQ) [QII40098.1]
  G3M83_21470 (RfaF) [QII40093.1]
  G3M83_15380 [QII38970.1]
  G3M83_12800 [QII38484.1]
  G3M83_21485 [QII40096.1]
GT14
  G3M83_01075 [QII36382.1]
  G3M83_01050 [QII36378.1]
GT19
  G3M83_02960 (LpxB) [QII36728.1]
GT20
  G3M83_19515 (OtsA) [QII39729.1]
GT26
  G3M83_21060 (RffM) [QII40014.1]
GT28
  G3M83_18970 (MurG) [QII39627.1]
GT30
  G3M83_21510 (WaaA) [QII40101.1]
GT35
  G3M83_23015 (MalP) [QII40381.1]
  G3M83_22970 (GlgP) [QII40374.1]
GT51
  G3M83_23115 (MrcA) [QII40400.1]
  G3M83_10195 (PbpC) [QII38040.1]
  G3M83_18685 (MrcB) [QII39572.1]
  G3M83_19750 (MtgA) [QII39770.1]
GT56
  G3M83_21070 [QII40016.1]
GT73
  G3M83_21480 [QII40095.1]
GT81
  G3M83_12370 [QII38409.1]
GT83
  G3M83_06855 (ArnT) [QII37436.1]
GT84+GH189+GH94
  G3M83_13105 [QII40627.1]
GT111+GT8
  G3M83_08740 [QII37777.1]
GT119
  G3M83_18975 (FtsW) [QII39628.1]
  G3M83_17095 (MrdB) [QII39279.1]
GT120
  G3M83_21065 (WzyE) [QII40015.1]
GT121
  G3M83_17905 [QII39429.1]
GTnc
  G3M83_01080 [QII36383.1]
PL9
  G3M83_15840 [QII39054.1]
PL22
  G3M83_04050 [QII36925.1]
PL38
  G3M83_15815 [QII39049.1]
CE4
  G3M83_09570 (PuuE) [QII37924.1]
CE8
  G3M83_04480 [QII36998.1]
CE9
  G3M83_16955 (NagA) [QII39258.1]
CE11
  G3M83_18940 (LpxC) [QII39621.1]
AA10+CBM5
  G3M83_11190 [QII38220.1]
CBM5
  G3M83_08130 [QII37663.1]
  G3M83_02255 [QII36597.1]
  G3M83_02085 [QII36567.1]
CBM5+CBM73+GH19
  G3M83_01425 [QII40467.1]
CBM48+GH13
  G3M83_12395 (GlgX) [QII38414.1]
  G3M83_22955 (GlgX) [QII40371.1]
  G3M83_22950 (GlgB) [QII40370.1]
CBM50
  G3M83_01850 (NlpD) [QII40474.1]
  G3M83_16390 (MepM) [QII39159.1]
CBM50+CBM50
  G3M83_00475 (AmiB) [QII36272.1]
CBM73
  G3M83_19365 [QII39702.1]